Lipid IV(A) biosynthesis in Roseinatronobacter monicus

Class: Glycolipid biosynthesis. Proteins placed by automatic annotation (unreviewed entries).

Sub-pathway: lipid IV(A) from (3R)-3-hydroxytetradecanoyl-[acyl-carrier-protein] and UDP-N-acetyl-alpha-D-glucosamine
Step 2 of 6: UDP-3-O-acyl-N-acetylglucosamine deacetylase (EC 3.5.1.108). Genes: lpxC (BD293_2063, A0A543KEB9)
  a UDP-3-O-[(3R)-3-hydroxyacyl]-N-acetyl-alpha-D-glucosamine + H2O = a UDP-3-O-[(3R)-3-hydroxyacyl]-alpha-D-glucosamine + acetate [RHEA:67816]
Step 6 of 6: tetraacyldisaccharide 4'-kinase (EC 2.7.1.130). Genes: lpxK (BD293_1327, A0A543KCA2)
  a lipid A disaccharide + ATP = a lipid IVA + ADP + H(+) [RHEA:67840]
